# Homologous recombination - Lysinibacillus louembei
KEGG pathway llb03440
Organism: Lysinibacillus louembei (Prokaryotes > Bacteria > Bacilli > Lysinibacillus)
Projected from a reference pathway through KEGG orthologs, so not all of it need apply to this organism.
Class: Genetic Information Processing > Replication and repair

[Genes]
  recJ (R6U77_13185): single-stranded-DNA-specific exonuclease RecJ [K07462; EC 3.1.-.-]
  ssb (R6U77_05000): single-stranded DNA-binding protein [K03111]
  recF (R6U77_04890): DNA replication/repair protein RecF [K03629]
  recO (R6U77_16940): DNA repair protein RecO [K03584]
  recR (R6U77_04630): recombination mediator RecR [K06187]
  recA (R6U77_18635): recombinase RecA [K03553]
  polA (R6U77_12250): DNA polymerase I [K02335; EC 2.7.7.7]
  ruvA (R6U77_13125): Holliday junction branch migration protein RuvA [K03550]
  ruvB (R6U77_13130): Holliday junction branch migration DNA helicase RuvB [K03551; EC 5.6.2.4]
  recG (R6U77_19170): ATP-dependent DNA helicase RecG [K03655; EC 5.6.2.4]
  R6U77_17365: ATP-dependent RecD-like DNA helicase [K03581; EC 3.1.11.5]
  dnaE (R6U77_12145): DNA polymerase III subunit alpha [K02337; EC 2.7.7.7]
  R6U77_10010: exonuclease domain-containing protein [K03763; EC 2.7.7.7]
  R6U77_18800: PolC-type DNA polymerase III [K03763; EC 2.7.7.7]
  dnaN (R6U77_04905): DNA polymerase III subunit beta [K02338; EC 2.7.7.7]
  dnaX (R6U77_04640): DNA polymerase III subunit gamma/tau [K02343; EC 2.7.7.7]
  holA (R6U77_17220): DNA polymerase III subunit delta [K02340; EC 2.7.7.7]
  holB (R6U77_04570): DNA polymerase III subunit delta' [K02341; EC 2.7.7.7]
  priA (R6U77_19275): primosomal protein N' [K04066; EC 5.6.2.4]
